Biotin biosynthesis in Treponema ruminis

Class: Cofactor biosynthesis. Proteins placed by automatic annotation (unreviewed entries).

Sub-pathway: 7,8-diaminononanoate from 8-amino-7-oxononanoate (SAM route)
Step 1 of 1: adenosylmethionine--8-amino-7-oxononanoate transaminase (EC 2.6.1.62). Genes: bioA (HNP76_001673, A0A7W8G9L7)
  (8S)-8-amino-7-oxononanoate + S-adenosyl-L-methionine = S-adenosyl-4-methylsulfanyl-2-oxobutanoate + (7R,8S)-7,8-diammoniononanoate [RHEA:16861]

Sub-pathway: biotin from 7,8-diaminononanoate
Step 1 of 2: dethiobiotin synthase (EC 6.3.3.3). Genes: bioD (HNP76_001675, A0A7W8G9I8)
  (7R,8S)-7,8-diammoniononanoate + CO2 + ATP = (4R,5S)-dethiobiotin + ADP + phosphate + 3 H(+) [RHEA:15805]
  (7R,8S)-8-amino-7-(carboxyamino)nonanoate + ATP = (4R,5S)-dethiobiotin + ADP + phosphate + H(+) [RHEA:63684]
Step 2 of 2: biotin synthase (EC 2.8.1.6). Genes: bioB (HNP76_001326, A0A7W8G8R5)
  (4R,5S)-dethiobiotin + (sulfur carrier)-SH + 2 reduced [2Fe-2S]-[ferredoxin] + 2 S-adenosyl-L-methionine = (sulfur carrier)-H + biotin + 2 5'-deoxyadenosine + 2 L-methionine + 2 oxidized [2Fe-2S]-[ferredoxin] [RHEA:22060]
